Biotin biosynthesis in Nitrogeniibacter mangrovi M9-3-2

Genome GCF_010983895.1 (Betaproteobacteria); 6 of 8 orthologous groups present.

- UbiE, Ubiquinone/menaquinone biosynthesis C-methylase UbiE/MenG (COG2226): G3580_RS01150 (WP_173763522.1, 245 aa), G3580_RS04225 (WP_173764080.1, 277 aa), G3580_RS04985 (WP_173764214.1, 198 aa), G3580_RS09135 (WP_173764955.1, 186 aa), G3580_RS10380 (WP_173765251.1, 264 aa), G3580_RS10635 (WP_173765355.1, 263 aa), G3580_RS10985 (WP_173765460.1, 208 aa), G3580_RS13185 (WP_173766211.1, 294 aa), G3580_RS16840 (WP_173767453.1, 243 aa), G3580_RS18400 (WP_173767995.1, 196 aa)
- BioF, 7-keto-8-aminopelargonate synthetase (COG0156; EC 2.3.1.47): G3580_RS10370 (WP_173765247.1, 387 aa)
- BioA, Adenosylmethionine-8-amino-7-oxononanoate aminotransferase (COG0161; EC 2.6.1.62): G3580_RS05010 (WP_173764219.1, 451 aa), G3580_RS10365 (WP_173765245.1, 440 aa)
- BioD, Dethiobiotin synthetase (COG0132; EC 6.3.3.3): G3580_RS10385 (WP_173765253.1, 222 aa)
- BioB, Biotin synthase (COG0502; EC 2.8.1.6): G3580_RS13180 (WP_173766209.1, 330 aa)
- BirA2, Biotin-protein ligase (COG0340; EC 6.3.4.15): G3580_RS15270 (WP_173766935.1, 260 aa)
Not found in this genome: CypX (COG2124), BioW (COG1424)
